Organism: Tyrannus savana. Proteins placed by automatic annotation (unreviewed entries).

Sub-pathway: L-serine from 3-phospho-D-glycerate
Step 1 of 3: phosphoglycerate dehydrogenase (EC 1.1.1.95). Genes: Phgdh (TYRSAV_R01818, A0A7L0Y041)
  (2R)-3-phosphoglycerate + NAD(+) = 3-phosphooxypyruvate + NADH + H(+) [RHEA:12641]
Step 2 of 3: phosphoserine transaminase (EC 2.6.1.52). Genes: Psat1 (TYRSAV_R02817, A0A7L0XWS6)
  O-phospho-L-serine + 2-oxoglutarate = 3-phosphooxypyruvate + L-glutamate [RHEA:14329]
Step 3 of 3: phosphoserine phosphatase (EC 3.1.3.3). Genes: Psph (TYRSAV_R13397, A0A7L0Y0V5)
  O-phospho-D-serine + H2O = D-serine + phosphate [RHEA:24873]
  O-phospho-L-serine + H2O = L-serine + phosphate [RHEA:21208]

Pathway: L-serine biosynthesis (amino-acid biosynthesis) in Tyrannus savana.
